5-phospho-alpha-D-ribose 1-diphosphate biosynthesis in Mycobacterium cookii

Class: Metabolic intermediate biosynthesis. Proteins placed by automatic annotation (unreviewed entries).

Sub-pathway: 5-phospho-alpha-D-ribose 1-diphosphate from D-ribose 5-phosphate (route I)
Step 1 of 1: ribose-phosphate diphosphokinase (EC 2.7.6.1). Genes: prs (MCOO_21610, A0A7I7KWK9)
  D-ribose 5-phosphate + ATP = 5-phospho-alpha-D-ribose 1-diphosphate + AMP + H(+) [RHEA:15609]
